Organism: Chitinophaga skermanii. Proteins placed by automatic annotation (unreviewed entries).

Sub-pathway: thiamine phosphate from 4-amino-2-methyl-5-diphosphomethylpyrimidine and 4-methyl-5-(2-phosphoethyl)-thiazole
Step 1 of 1: thiamine phosphate synthase (EC 2.5.1.3). Genes: thiE (LX64_03755, A0A327QAT0)
  4-methyl-5-(2-phosphooxyethyl)-thiazole + 4-amino-2-methyl-5-(diphosphooxymethyl)pyrimidine + H(+) = thiamine phosphate + diphosphate [RHEA:22328]
  2-(2-carboxy-4-methylthiazol-5-yl)ethyl phosphate + 4-amino-2-methyl-5-(diphosphooxymethyl)pyrimidine + 2 H(+) = thiamine phosphate + CO2 + diphosphate [RHEA:47848]
  2-[(2R,5Z)-2-carboxy-4-methylthiazol-5(2H)-ylidene]ethyl phosphate + 4-amino-2-methyl-5-(diphosphooxymethyl)pyrimidine + 2 H(+) = thiamine phosphate + CO2 + diphosphate [RHEA:47844]

Sub-pathway: thiamine diphosphate from thiamine phosphate
Step 1 of 1: thiamine-phosphate kinase (EC 2.7.4.16). Genes: thiL (LX64_00055, A0A327R3Y8)
  thiamine phosphate + ATP = thiamine diphosphate + ADP [RHEA:15913]

Not placed at a step:
Member: phosphomethylpyrimidine synthase (EC 4.1.99.17). Genes: thiC (LX64_03758, A0A327QE42)
  5-amino-1-(5-phospho-beta-D-ribosyl)imidazole + S-adenosyl-L-methionine = 4-amino-2-methyl-5-(phosphooxymethyl)pyrimidine + CO + 5'-deoxyadenosine + formate + L-methionine + 3 H(+) [RHEA:24840]
Member: thiazole synthase (EC 2.8.1.10). Genes: thiG (LX64_03754, A0A327QAH2)
  [ThiS sulfur-carrier protein]-C-terminal-Gly-aminoethanethioate + 2-iminoacetate + 1-deoxy-D-xylulose 5-phosphate = [ThiS sulfur-carrier protein]-C-terminal Gly-Gly + 2-[(2R,5Z)-2-carboxy-4-methylthiazol-5(2H)-ylidene]ethyl phosphate + 2 H2O + H(+) [RHEA:26297]

Pathway: thiamine diphosphate biosynthesis (cofactor biosynthesis) in Chitinophaga skermanii.
